Pathway: Sphingolipid metabolism - Shewanella psychropiezotolerans
KEGG pathway spsh00600
Organism: Shewanella psychropiezotolerans (Prokaryotes > Bacteria > other Gammaproteobacteria > Shewanella)
Genes are placed on KEGG's reference pathway by orthology. The organism may not use every step.
Only part of this genome's gene assignments is listed here.
Class: Metabolism > Lipid metabolism

Reactions:
- Sulfatide => Galactosylceramide. Sulfatide + H2O <=> Galactosylceramide + Sulfate (R04856, EC 3.1.6.1). Catalysed by arylsulfatase: FM037_07945, FM037_22425, FM037_25540.
- Lactosylceramide => Glucosylceramide. Lactosylceramide + H2O <=> Glucosylceramide + D-Galactose (R03355, EC 3.2.1.23). Catalysed by beta-galactosidase: FM037_24095.
- Gangliotriaosylceramide-II3 sulfate => Lactosylceramide sulfate. Gangliotriaosylceramide-II3 sulfate + H2O <=> Lactosylceramide sulfate + N-Acetyl-D-galactosamine (R12963, EC 3.2.1.52). Catalysed by hexosaminidase: FM037_21305.
- Globoside => alpha-D-Galactosyl-(1->4)-beta-D-galactosyl-(1->4)-beta-D-glucosyl-(1<->1)-ceramide. alpha-D-Galactosyl-(1->4)-beta-D-galactosyl-(1->4)-beta-D-glucosyl-(1<->1)-ceramide + N-Acetyl-D-galactosamine <=> Globoside + H2O (R04184, EC 3.2.1.52). Catalysed by hexosaminidase: FM037_21305.
- N-Acetyl-D-galactosaminyl-(N-acetylneuraminyl)-D-galactosyl-D-glucosylceramide => GM3. N-Acetyl-D-galactosaminyl-(N-acetylneuraminyl)-D-galactosyl-D-glucosylceramide + H2O <=> GM3 + N-Acetyl-D-galactosamine (R04586, EC 3.2.1.52). Catalysed by hexosaminidase: FM037_21305.
- GA2 => Lactosylceramide. GA2 + H2O <=> Lactosylceramide + N-Acetyl-D-galactosamine (R03492, EC 3.2.1.52). Catalysed by hexosaminidase: FM037_21305.
